Organism: Priestia koreensis. Proteins placed by automatic annotation (unreviewed entries).

Sub-pathway: FMN from riboflavin (ATP route)
Step 1 of 1: riboflavin kinase (EC 2.7.1.26); FAD synthase (EC 2.7.7.2). Genes: AMD01_12185 (A0A0M0L6T5)
  riboflavin + ATP = FMN + ADP + H(+) [RHEA:14357]
  FMN + ATP + H(+) = FAD + diphosphate [RHEA:17237]

Pathway: FMN biosynthesis (cofactor biosynthesis) in Priestia koreensis.
